Propanoate degradation in Pseudomonas segetis

Class: Organic acid metabolism. Proteins placed by automatic annotation (unreviewed entries).

Member: aconitate hydratase (EC 4.2.1.3); 2-methylisocitrate dehydratase (EC 4.2.1.99). Genes: SAMN05216255_1174 (A0A239AIF6)
  citrate = D-threo-isocitrate [RHEA:10336]
  (2S,3R)-3-hydroxybutane-1,2,3-tricarboxylate = 2-methyl-cis-aconitate + H2O [RHEA:17941]
Member: methylisocitrate lyase (EC 4.1.3.30). Genes: prpB (SAMN05216255_1145, A0A239AF34)
  (2S,3R)-3-hydroxybutane-1,2,3-tricarboxylate = pyruvate + succinate [RHEA:16809]
